Carbohydrate-active enzymes of one genome, by CAZy family (locus or protein name [GenBank protein]).
Glycoside Hydrolases (GH) in 1 proteins; GlycosylTransferases (GT) in 11 proteins

GH18 (1): PBNK65E_000135600 (Cht1) [SCN24216.1]
GT1 (2): PBNK65E_000328000 [SCN27285.1]; PBNK65E_000040300 (fragment) [SCN22215.1]
GT2 (1): PBNK65E_000179400 (Dpm1) [SCN25066.1]
GT4 (1): PBNK65E_000082100 (PigA) [SCN23075.1]
GT22 (1): PBNK65E_000405400 (Gpi10) [SCN28053.1]
GT31 (1): PBNK65E_000056400 (Piesp1) [SCN22557.1]
GT50 (1): PBNK65E_000099700 (PigM) [SCN23437.1]
GT66 (1): PBNK65E_000203800 (Stt3) (fragment) [SCN25508.1]
GT68 (1): PBNK65E_000146300 (Pofut2) [SCN24382.1]
GT76 (1): PBNK65E_000478200 [SCN28784.1]
GTnc (1): PBNK65E_000166800 [SCN24762.1]

This is Plasmodium berghei NK65e.